One subsystem of AGORA2 Enterococcus faecalis ERR2221341, a genome-scale metabolic model of Enterococcus faecalis ERR2221341, version 2.01: 17 reactions and 8 genes.

reaction | equation | compartment | EC | gene rule | PMID
(S)-2-methylbutanoyl-CoA:enzyme N6-(dihydrolipoyl)lysine S-(2-methylbutanoyl)transferase | 2-methylbutanoyl-CoA(4-) + dihydrolipoamide <-> S-(2-Methylbutanoyl)-dihydrolipoamide + CoA | cytosol | 2.3.1.168 | ERR2221341.contigs.RAST.CDS.2230 | -
3-methylbutanoyl-CoA:enzyme N6-(dihydrolipoyl)lysine | dihydrolipoamide + Isovaleryl-CoA <-> S-(2-Methylbutanoyl)-dihydrolipoamide + CoA | cytosol | 2.3.1.168 | ERR2221341.contigs.RAST.CDS.2230 | -
LPAMMBT2 | 2-Methyl-1-hydroxybutyl-TPP + lipoamide <-> S-(2-Methylbutanoyl)-dihydrolipoamide + Thiamine diphosphate | cytosol | 1.2.4.4 | ERR2221341.contigs.RAST.CDS.2232 and ERR2221341.contigs.RAST.CDS.2231 | -
Branched-chain alpha-keto acid dehydrogenase, E1 component, beta subunit (EC 1.2.4.4) | 3-methyl-2-oxobutanoate + H+ + Thiamine diphosphate -> 2-Methyl-1-hydroxypropyl-TPP + CO2 | cytosol | 1.2.4.4 | ERR2221341.contigs.RAST.CDS.2232 and ERR2221341.contigs.RAST.CDS.2231 | -
LPAMMPT | 2-Methyl-1-hydroxypropyl-TPP + lipoamide <-> S-(2-Methylpropanoyl)-dihydrolipoamide + Thiamine diphosphate | cytosol | 1.2.4.4 | ERR2221341.contigs.RAST.CDS.2231 and ERR2221341.contigs.RAST.CDS.2232 | -
2-methylpropanoyl-coa[c]:enzyme N6-(dihydrolipoyl)lysine | dihydrolipoamide + isobutyryl-CoA(4-) <-> S-(2-Methylpropanoyl)-dihydrolipoamide + CoA | cytosol | 2.3.1.168 | ERR2221341.contigs.RAST.CDS.2230 | -
3 methyl 2 oxopentanoate decarboxylase | 3-methyl-2-oxopentanoate + H+ + Thiamine diphosphate -> 2-Methyl-1-hydroxybutyl-TPP + CO2 | cytosol | 1.2.4.4 | ERR2221341.contigs.RAST.CDS.2231 and ERR2221341.contigs.RAST.CDS.2232 | -
4-methyl-2-oxopentanoate decarboxylase | 4-methyl-2-oxopentanoate + H+ + Thiamine diphosphate -> 3-Methyl-1-hydroxybutyl-TPP + CO2 | cytosol | 1.2.4.4 | ERR2221341.contigs.RAST.CDS.2232 and ERR2221341.contigs.RAST.CDS.2231 | -
LPAMMBT | 3-Methyl-1-hydroxybutyl-TPP + lipoamide <-> S-(3-Methylbutanoyl)-dihydrolipoamide + Thiamine diphosphate | cytosol | 1.2.4.4 | ERR2221341.contigs.RAST.CDS.2232 and ERR2221341.contigs.RAST.CDS.2231 | -
pyruvatethiamin diphosphate acetaldehydetransferase | H+ + Pyruvate + Thiamine diphosphate -> CO2 + Hydroxy ethyl Thiamin diphosphate | cytosol | 2.2.1.6 | ERR2221341.contigs.RAST.CDS.1864 or (ERR2221341.contigs.RAST.CDS.2002 and ERR2221341.contigs.RAST.CDS.2003) | -
2-Acetolactate pyruvate-lyase (carboxylating) | (S)-2-Acetolactate + Thiamine diphosphate <-> Hydroxy ethyl Thiamin diphosphate + Pyruvate | cytosol | 2.2.1.6 | ERR2221341.contigs.RAST.CDS.1864 | -
Lipoamide synthase | S-Acetyldihydrolipoamide + Thiamine diphosphate -> Hydroxy ethyl Thiamin diphosphate + lipoamide | cytosol | 1.2.4.1 | ERR2221341.contigs.RAST.CDS.2003 and ERR2221341.contigs.RAST.CDS.2002 | -
Isoleucine Transaminase | 2-Oxoglutarate + L-isoleucine <-> 3-methyl-2-oxopentanoate + L-glutamate | cytosol | 2.6.1.42 | ERR2221341.contigs.RAST.CDS.2366 | -
Leucine Transaminase | 2-Oxoglutarate + L-leucine <-> 4-methyl-2-oxopentanoate + L-glutamate | cytosol | 2.6.1.42, 2.6.1.6, 2.6.1.67 | ERR2221341.contigs.RAST.CDS.2366 | -
Valine Transaminase | 2-Oxoglutarate + L-valine <-> 3-methyl-2-oxobutanoate + L-glutamate | cytosol | 2.6.1.42, 2.6.1.6 | ERR2221341.contigs.RAST.CDS.2366 | -
methylmalonate-semialdehyde dehydrogenase | 2-methyl-3-oxopropanoate + CoA + NAD+ -> CO2 + NADH + Propanoyl-CoA | cytosol | 1.2.1.27 | ERR2221341.contigs.RAST.CDS.1676 | -
methylmalonate-semialdehyde dehydrogenase (malonic semialdehyde) | CoA + 3-oxopropanoate + NAD+ -> Acetyl-CoA + CO2 + NADH | cytosol | 1.2.1.27 | ERR2221341.contigs.RAST.CDS.1676 | -

Subsystem: Valine, leucine, and isoleucine metabolism